Organism: Glycine max
Source: MapMan bin assignment (PLAZA 5.0)

Genes assigned to this bin (4):
LOC100785066, LOC100795390, LOC100819549, LOC100778866

MapMan bin: Chromatin organisation > post-translational histone modification > histone acetylation > NuA4 histone acetyltransferase complex > module shared with NuA4/SWR1 complexes > component ARP4
Identifier: 12.3.1.1.5.1
Parent bin: Chromatin organisation > post-translational histone modification > histone acetylation > NuA4 histone acetyltransferase complex > module shared with NuA4/SWR1 complexes
